Organism: Sphingorhabdus wooponensis. Proteins placed by automatic annotation (unreviewed entries).

Sub-pathway: L-leucine from 3-methyl-2-oxobutanoate
Step 1 of 4: 2-isopropylmalate synthase (EC 2.3.3.13). Genes: leuA (D7D48_05725, A0A426RTV7)
  3-methyl-2-oxobutanoate + acetyl-CoA + H2O = (2S)-2-isopropylmalate + CoA + H(+) [RHEA:21524]
Step 2 of 4: 3-isopropylmalate dehydratase (EC 4.2.1.33). Genes: leuD (D7D48_00560, A0A426RR00), leuC (D7D48_00570, A0A426RR50)
  (2R,3S)-3-isopropylmalate = (2S)-2-isopropylmalate [RHEA:32287]
Step 3 of 4: 3-isopropylmalate dehydrogenase (EC 1.1.1.85). Genes: leuB (D7D48_03160, A0A3R8S4U7)
  (2R,3S)-3-isopropylmalate + NAD(+) = 4-methyl-2-oxopentanoate + CO2 + NADH [RHEA:32271]
Step 4 of 4: branched-chain-amino-acid transaminase (EC 2.6.1.42). Genes: D7D48_03070 (A0A3R8R956)
  L-leucine + 2-oxoglutarate = 4-methyl-2-oxopentanoate + L-glutamate [RHEA:18321]
  L-isoleucine + 2-oxoglutarate = (S)-3-methyl-2-oxopentanoate + L-glutamate [RHEA:24801]
  L-valine + 2-oxoglutarate = 3-methyl-2-oxobutanoate + L-glutamate [RHEA:24813]

Pathway: L-leucine biosynthesis (amino-acid biosynthesis) in Sphingorhabdus wooponensis.
